Organism: Handroanthus impetiginosus. Proteins placed by automatic annotation (unreviewed entries).

Sub-pathway: L-histidine from 5-phospho-alpha-D-ribose 1-diphosphate
Step 1 of 9: ATP phosphoribosyltransferase (EC 2.4.2.17). Genes: CDL12_00305 (A0A2G9IB19)
  1-(5-phospho-beta-D-ribosyl)-ATP + diphosphate = 5-phospho-alpha-D-ribose 1-diphosphate + ATP [RHEA:18473]
Step 3 of 9: phosphoribosyl-AMP cyclohydrolase (EC 3.5.4.19). Genes: CDL12_19554 (A0A2G9GRE6)
  1-(5-phospho-beta-D-ribosyl)-5'-AMP + H2O = 1-(5-phospho-beta-D-ribosyl)-5-[(5-phospho-beta-D-ribosylamino)methylideneamino]imidazole-4-carboxamide [RHEA:20049]
Step 3 of 9: phosphoribosyl-AMP cyclohydrolase (EC 3.5.4.19); phosphoribosyl-ATP diphosphatase (EC 3.6.1.31). Genes: CDL12_03746 (A0A2G9I1B3)
  1-(5-phospho-beta-D-ribosyl)-5'-AMP + H2O = 1-(5-phospho-beta-D-ribosyl)-5-[(5-phospho-beta-D-ribosylamino)methylideneamino]imidazole-4-carboxamide [RHEA:20049]
  1-(5-phospho-beta-D-ribosyl)-ATP + H2O = 1-(5-phospho-beta-D-ribosyl)-5'-AMP + diphosphate + H(+) [RHEA:22828]
Step 4 of 9: 1-(5-phosphoribosyl)-5-[(5-phosphoribosylamino)methylideneamino]imidazole-4-carboxamide isomerase (EC 5.3.1.16). Genes: CDL12_07836 (A0A2G9HPN7), CDL12_01561 (A0A2G9I7F6)
  1-(5-phospho-beta-D-ribosyl)-5-[(5-phospho-beta-D-ribosylamino)methylideneamino]imidazole-4-carboxamide = 5-[(5-phospho-1-deoxy-D-ribulos-1-ylimino)methylamino]-1-(5-phospho-beta-D-ribosyl)imidazole-4-carboxamide [RHEA:15469]
Step 5 of 9: imidazole glycerol-phosphate synthase (EC 4.3.2.10); glutaminase (EC 3.5.1.2). Genes: CDL12_16309 (A0A2G9H0Q4)
  5-[(5-phospho-1-deoxy-D-ribulos-1-ylimino)methylamino]-1-(5-phospho-beta-D-ribosyl)imidazole-4-carboxamide + L-glutamine = D-erythro-1-(imidazol-4-yl)glycerol 3-phosphate + 5-amino-1-(5-phospho-beta-D-ribosyl)imidazole-4-carboxamide + L-glutamate + H(+) [RHEA:24793]
  L-glutamine + H2O = L-glutamate + NH4(+) [RHEA:15889]
Step 8 of 9: histidinol-phosphatase (EC 3.1.3.15). Genes: CDL12_28614 (A0A2G9G0P8)
  L-histidinol phosphate + H2O = L-histidinol + phosphate [RHEA:14465]
Step 9 of 9: histidinol dehydrogenase (EC 1.1.1.23). Genes: CDL12_25237 (A0A2G9GB98), CDL12_20903 (A0A2G9GMM3)
  L-histidinol + 2 NAD(+) + H2O = L-histidine + 2 NADH + 3 H(+) [RHEA:20641]

Pathway: L-histidine biosynthesis (amino-acid biosynthesis) in Handroanthus impetiginosus.
